Pathway: Fructose and mannose metabolism - Gamma proteobacterium HdN1
KEGG pathway gpb00051
Organism: Gamma proteobacterium HdN1 (Prokaryotes > Bacteria > other Gammaproteobacteria > unclassified Gammaproteobacteria)
Genes are placed on KEGG's reference pathway by orthology. The organism may not use every step.
Class: Metabolism > Carbohydrate metabolism

[GDP-Man biosynthesis, Fru-6P => GDP-Man (module M01000, complete in this genome)]
(1) D-Fructose 6-phosphate <=> D-Mannose 6-phosphate. D-Mannose 6-phosphate <=> D-Fructose 6-phosphate (R00772, EC 5.3.1.8). Catalysed by mannose-1-phosphate guanylyltransferase / mannose-6-phosphate isomerase: manC (HDN1F_25050).
(2) D-Mannose 6-phosphate <=> D-Mannose 1-phosphate (R01818, EC 5.4.2.8). Catalysed by phosphomannomutase: manB (HDN1F_10510); phosphomannomutase / phosphoglucomutase: manB (HDN1F_05220).
(3) D-Mannose 1-phosphate => GDP-mannose. GTP + D-Mannose 1-phosphate <=> Diphosphate + GDP-mannose (R00885, EC 2.7.7.13). Catalysed by mannose-1-phosphate guanylyltransferase / mannose-6-phosphate isomerase: manC.

[Further reactions]
D-Fructose 1,6-bisphosphate => D-Fructose 6-phosphate. D-Fructose 1,6-bisphosphate + H2O <=> D-Fructose 6-phosphate + Orthophosphate (R00762, EC 3.1.3.11). Catalysed by fructose-1,6-bisphosphatase I: cbbfC (HDN1F_31890).
D-Fructose 1,6-bisphosphate <=> D-Glyceraldehyde 3-phosphate. D-Fructose 1,6-bisphosphate <=> Glycerone phosphate + D-Glyceraldehyde 3-phosphate (R01068, EC 4.1.2.13). Catalysed by fructose-bisphosphate aldolase, class II: fba (HDN1F_36430).
D-Glyceraldehyde 3-phosphate <=> Glycerone phosphate (R01015, EC 5.3.1.1). Catalysed by triosephosphate isomerase (TIM): tpiA (HDN1F_08610).
D-Fructose 1-phosphate <=> Glycerone phosphate + D-Glyceraldehyde (R02568, EC 4.1.2.13). Catalysed by fructose-bisphosphate aldolase, class II: fba.

[Modules complete in this genome]
GDP-Man biosynthesis, Fru-6P => GDP-Man (M01000)
